EMBL GEMs Azovibrio restrictus DSM 23866: Glycine and Serine Metabolism
Organism: Azovibrio restrictus DSM 23866
8 reactions and 6 genes.
The model file names no subsystems; reactions are grouped by the subsystem or pathway that their identifiers have in BiGG, VMH, KEGG or MetaCyc, so a group may be only a fragment of its pathway.

1. D-serine dehydrogenase (DSERDHr)
   NADP+ + D-Serine <=> 2-Aminomalonate semialdehyde + H+ + NADPH  (cytosol)
   Genes: WP_026686440.1

2. L-serine dehydrogenase (LSERDHr), EC 1.1.1.276
   NADP+ + L-Serine <=> 2-Aminomalonate semialdehyde + H+ + NADPH  (cytosol)
   Genes: WP_026686440.1

3. Phosphoglycerate dehydrogenase (PGCD), EC 1.1.1.95
   3-Phospho-D-glycerate + NAD+ => 3-Phosphohydroxypyruvate + H+ + NADH  (cytosol)

4. Phosphoserine transaminase (PSERT), EC 2.6.1.52
   3-Phosphohydroxypyruvate + L-Glutamate => 2-Oxoglutarate + O-Phospho-L-serine  (cytosol)
   Genes: WP_026685515.1

5. Phosphoserine phosphatase (L-serine) (PSP_L), EC 3.1.3.3
   H2O + O-Phospho-L-serine => Phosphate + L-Serine  (cytosol)
   Genes: WP_026686414.1 or WP_043464156.1

6. Glycine hydroxymethyltransferase, reversible (GHMT2r), EC 2.1.2.1
   L-Serine + 5,6,7,8-Tetrahydrofolate <=> Glycine + H2O + 5,10-Methylenetetrahydrofolate  (cytosol)
   Genes: WP_026686349.1

7. Glycine C-acetyltransferase (GLYAT), EC 2.3.1.37
   Acetyl-CoA + Glycine <=> L-2-Amino-3-oxobutanoate + CoA  (cytosol)

8. L-serine deaminase (SERD_L), EC 4.3.1.19
   L-Serine => Ammonium + Pyruvate  (cytosol)
   Genes: WP_026688207.1